Phototransduction - fly - Oncorhynchus masou masou (cherry salmon)
KEGG pathway omm04745
Organism: Oncorhynchus masou masou (cherry salmon) (Eukaryotes > Animals > Fishes > other Teleostei)
Genes are placed on KEGG's reference pathway by orthology. The organism may not use every step.
Class: Organismal Systems > Sensory system

Phototransduction is the process that converts the signal of light (photons) into a change of membrane potential in photoreceptor cells. Drosophila visual signaling is initiated with the activation of rhodopsin by light. Rhodopsin is composed of a protein, opsin, covalently linked to a chromophore, 3-hydroxy-11-cis-retinal. Upon absorption of a light photon the chromophore is isomerized from the 11-cis to the all-trans configuration which induces a structural change that activates the opsin. This photoconversion activates heterotrimeric Gq protein via GTP-GDP exchange, releasing the G(alpha)q subunit. G(alpha)q activates PLC, generating InsP3 and DAG from PIP2. DAG may further release polyunsaturated fatty acids (PUFAs) via action of DAG lipase. This reaction leads to the opening of cation-selective channels (trp and trpl genes) and causes the depolarization of the photoreceptor cells. The transduction proteins rhodopsin, G(alpha)q, PLC, PKC, TRP, and TRPL are coordinated by a polymer of INAD scaffold proteins.

## Interactions and regulation (reference wiring, genes placed by orthology)
- Key: -> activation, -| inhibition, => induced expression, =| repressed expression, --- binding, -+- dissociation, ..> indirect effect, -/- lost interaction, ... state change.
- calml4b group (calml4b, calm2a, 135505819 [CALM], 135508031 [CALM], 135512429 [CALM], 135525702 [CALM], 135537717 [CALM], 135537719 [CALM], 135541627 [CALM], 135544317 [CALM], 135546100 [CALM], 135550426 [CALM], 135552574 [CALM], 135557915 [CALM]) --- myo3a/myo3b
- myo3a/myo3b --- 135530962 [ACTB_G1]/135532792 [ACTB_G1]/135538760 [ACTB_G1]
- gng13b/135517667 [GNAQ]/135528021 [GNAQ] -> 135505713 [PLCB] group (135505713 [PLCB], 135505715 [PLCB], 135508109 [PLCB], 135510249 [PLCB], 135516080 [PLCB], 135525773 [PLCB], 135525941 [PLCB], 135557796 [PLCB], 135557797 [PLCB])
- 135505713 [PLCB] group -> Diacylglycerol; D-myo-Inositol 1,4,5-trisphosphate
- Diacylglycerol -> 135522487 [PRKCA]/135539360 [PRKCA]/135554645 [PRKCA]
- 135522487 [PRKCA]/135539360 [PRKCA]/135554645 [PRKCA] -> 135546372 [TRPC4]/135553395 [TRPC4] (phosphorylation)
- D-myo-Inositol 1,4,5-trisphosphate -> 135539913 [ITPR1] group (135539913 [ITPR1], 135540212 [ITPR1], 135541877 [ITPR1], 135542154 [ITPR1])
- Arachidonate -> 135546372 [TRPC4]/135553395 [TRPC4]
- Calcium cation -> 135522487 [PRKCA]/135539360 [PRKCA]/135554645 [PRKCA]
- Calcium cation --- calml4b group
- Calcium cation ..> 135546372 [TRPC4]/135553395 [TRPC4]

## Genes
- 135518136: LOW QUALITY PROTEIN: G protein-coupled receptor kinase 3-like [K00910; EC 2.7.11.15]
- 135544586: G protein-coupled receptor kinase 3-like [K00910; EC 2.7.11.15]
- 135505819: calmodulin [K02183]
- 135508031: calmodulin [K02183]
- calml4b (135509652): calmodulin-like protein 4 [K02183]
- calm2a (135510885): calmodulin 2a (phosphorylase kinase, delta) [K02183]
- 135512429: calmodulin [K02183]
- 135525702: calmodulin [K02183]
- 135537717: calmodulin [K02183]
- 135537719: calmodulin [K02183]
- 135541627: calmodulin [K02183]
- 135544317: calmodulin [K02183]
- 135546100: calmodulin [K02183]
- 135550426: calmodulin [K02183]
- 135552574: calmodulin [K02183]
- 135557915: calmodulin [K02183]
- 135522487: protein kinase C alpha type-like [K02677; EC 2.7.11.13]
- 135539360: protein kinase C alpha type [K02677; EC 2.7.11.13]
- 135554645: protein kinase C alpha type-like [K02677; EC 2.7.11.13]
- 135505166: calcium/calmodulin-dependent protein kinase type II subunit gamma-like isoform X1 [K04515; EC 2.7.11.17]
- 135510728: calcium/calmodulin-dependent protein kinase type II delta 1 chain isoform X1 [K04515; EC 2.7.11.17]
- 135510993: calcium/calmodulin-dependent protein kinase type II subunit gamma-like isoform X1 [K04515; EC 2.7.11.17]
- 135512344: calcium/calmodulin-dependent protein kinase type II subunit gamma-like isoform X1 [K04515; EC 2.7.11.17]
- 135513781: calcium/calmodulin-dependent protein kinase type II subunit beta-like isoform X1 [K04515; EC 2.7.11.17]
- 135516425: calcium/calmodulin-dependent protein kinase type II subunit delta isoform X1 [K04515; EC 2.7.11.17]
- camk2b2 (135518217): calcium/calmodulin-dependent protein kinase type II subunit beta isoform X1 [K04515; EC 2.7.11.17]
- 135523807: calcium/calmodulin-dependent protein kinase type II delta chain isoform X1 [K04515; EC 2.7.11.17]
- 135535774: calcium/calmodulin-dependent protein kinase type II delta 1 chain-like isoform X1 [K04515; EC 2.7.11.17]
- 135536405: calcium/calmodulin-dependent protein kinase type II delta chain-like [K04515; EC 2.7.11.17]
- camk2a (135544109): (RefSeq) calcium/calmodulin-dependent protein kinase type II subunit alpha isoform X1 [K04515; EC 2.7.11.17]
- 135544700: calcium/calmodulin-dependent protein kinase type II subunit beta-like isoform X1 [K04515; EC 2.7.11.17]
- camk2b1 (135545521): (RefSeq) calcium/calmodulin-dependent protein kinase (CaM kinase) II beta 1 isoform X1 [K04515; EC 2.7.11.17]
- 135550250: calcium/calmodulin-dependent protein kinase type II subunit alpha isoform X1 [K04515; EC 2.7.11.17]
- gng13b (135538762): guanine nucleotide-binding protein G(I)/G(S)/G(O) subunit gamma-13 [K04547]
- 135517667: guanine nucleotide-binding protein G(q) subunit alpha-like [K04634]
- 135528021: guanine nucleotide-binding protein G(q) subunit alpha-like isoform X1 [K04634]
- 135539913: inositol 1,4,5-triphosphate receptor type 1 [K04958]
- 135540212: inositol 1,4,5-triphosphate receptor type 1 [K04958]
- 135541877: inositol 1,4,5-triphosphate receptor type 1 [K04958]
- 135542154: inositol 1,4,5-triphosphate receptor type 1 [K04958]
- 135546372: short transient receptor potential channel 4-like [K04967]
- 135553395: short transient receptor potential channel 4-like [K04967]
- 135530962: actin, cytoplasmic 1 [K05692]
- 135532792: actin, non-muscle 6.2-like [K05692]
- 135538760: actin, cytoplasmic 1-like isoform X1 [K05692]
- 135505713: 1-phosphatidylinositol 4,5-bisphosphate phosphodiesterase beta-4-like [K05858; EC 3.1.4.11]
- 135505715: 1-phosphatidylinositol 4,5-bisphosphate phosphodiesterase beta-1-like isoform X1 [K05858; EC 3.1.4.11]
- 135508109: 1-phosphatidylinositol 4,5-bisphosphate phosphodiesterase beta-1-like [K05858; EC 3.1.4.11]
- 135510249: LOW QUALITY PROTEIN: 1-phosphatidylinositol 4,5-bisphosphate phosphodiesterase beta-3-like [K05858; EC 3.1.4.11]
- 135516080: 1-phosphatidylinositol 4,5-bisphosphate phosphodiesterase beta-3-like isoform X1 [K05858; EC 3.1.4.11]
- 135525773: 1-phosphatidylinositol 4,5-bisphosphate phosphodiesterase beta-1-like isoform X1 [K05858; EC 3.1.4.11]
- 135525941: 1-phosphatidylinositol 4,5-bisphosphate phosphodiesterase beta-2-like [K05858; EC 3.1.4.11]
- 135557796: 1-phosphatidylinositol 4,5-bisphosphate phosphodiesterase beta-1-like isoform X1 [K05858; EC 3.1.4.11]
- 135557797: 1-phosphatidylinositol 4,5-bisphosphate phosphodiesterase beta-4-like isoform X1 [K05858; EC 3.1.4.11]
- myo3a (135516965): (RefSeq) myosin-IIIa [K08834; EC 2.7.11.1]
- myo3b (135519561): (RefSeq) myosin-IIIb isoform X1 [K08834; EC 2.7.11.1]
- 135512028: diacylglycerol lipase-beta-like [K13806; EC 3.1.1.116]
- 135523728: diacylglycerol lipase-beta-like [K13806; EC 3.1.1.116]
- 135550385: diacylglycerol lipase-alpha-like isoform X1 [K13806; EC 3.1.1.116]
- 135557914: diacylglycerol lipase-alpha-like isoform X1 [K13806; EC 3.1.1.116]
- 135517576: serine/threonine-protein phosphatase with EF-hands 2-like [K13807; EC 3.1.3.16]
- ppef1 (135531100): (RefSeq) serine/threonine-protein phosphatase with EF-hands 1 [K13807; EC 3.1.3.16]
- ppef2a (135548123): (RefSeq) serine/threonine-protein phosphatase with EF-hands 2 [K13807; EC 3.1.3.16]
